Tryptophan metabolism - Mauremys reevesii (Reeves's turtle)
KEGG pathway mrv00380
Organism: Mauremys reevesii (Reeves's turtle) (Eukaryotes > Animals > Reptiles > Testudines)
The steps and any description are KEGG's general ones. This genome's genes are matched to them by orthology.
Class: Metabolism > Amino acid metabolism

Tryptophan metabolism, tryptophan => kynurenine => 2-aminomuconate (module M00038, complete in this genome)
(1) L-Tryptophan => L-Formylkynurenine. L-Tryptophan + Oxygen <=> L-Formylkynurenine (R00678, EC 1.13.11.11, 1.13.11.52). Catalysed by tryptophan 2,3-dioxygenase: TDO2 (120406224); indoleamine 2,3-dioxygenase: 120399464, 120399465.
(2) L-Formylkynurenine => L-Kynurenine. L-Formylkynurenine + H2O <=> Formate + L-Kynurenine (R01959, EC 3.5.1.9). Catalysed by arylformamidase: AFMID (120383707).
(3) L-Kynurenine => 3-Hydroxy-L-kynurenine. L-Kynurenine + Oxygen + NADPH + H+ <=> 3-Hydroxy-L-kynurenine + NADP+ + H2O (R01960, EC 1.14.13.9). Catalysed by kynurenine 3-monooxygenase: KMO (120374904).
(4) 3-Hydroxy-L-kynurenine => 3-Hydroxyanthranilate. 3-Hydroxy-L-kynurenine + H2O <=> 3-Hydroxyanthranilate + L-Alanine (R02668, EC 3.7.1.3). Catalysed by kynureninase: KYNU (120374820).
(5) 3-Hydroxyanthranilate => 2-Amino-3-carboxymuconate semialdehyde. 3-Hydroxyanthranilate + Oxygen <=> 2-Amino-3-carboxymuconate semialdehyde (R02665, EC 1.13.11.6). Catalysed by 3-hydroxyanthranilate 3,4-dioxygenase: HAAO (120402286).
(6) 2-Amino-3-carboxymuconate semialdehyde => 2-Aminomuconate semialdehyde. 2-Amino-3-carboxymuconate semialdehyde <=> 2-Aminomuconate semialdehyde + CO2 (R04323, EC 4.1.1.45). Catalysed by aminocarboxymuconate-semialdehyde decarboxylase: ACMSD (120374399).
(7) 2-Aminomuconate semialdehyde => 2-Aminomuconate. 2-Aminomuconate semialdehyde + NAD+ + H2O <=> 2-Aminomuconate + H+ + NADH (R03889, EC 1.2.1.32). Catalysed by aminomuconate-semialdehyde dehydrogenase: ALDH8A1 (120401453).

Melatonin biosynthesis, animals, tryptophan => serotonin => melatonin (module M00037, complete in this genome)
(1) L-Tryptophan => 5-Hydroxy-L-tryptophan. Tetrahydrobiopterin + L-Tryptophan + Oxygen <=> 5-Hydroxy-L-tryptophan + Dihydrobiopterin + H2O (R01814, EC 1.14.16.4). Catalysed by tryptophan 5-monooxygenase: TPH2 (120383209), TPH1 (120402771).
(2) 5-Hydroxy-L-tryptophan => Serotonin. 5-Hydroxy-L-tryptophan <=> Serotonin + CO2 (R02701, EC 4.1.1.28). Catalysed by aromatic-L-amino-acid/L-tryptophan decarboxylase: DDC (120398142).
(3) Serotonin => N-Acetylserotonin. Acetyl-CoA + Serotonin <=> CoA + N-Acetylserotonin (R02911, EC 2.3.1.87). Catalysed by arylalkylamine N-acetyltransferase: AANAT (120383350).
(4) N-Acetylserotonin => Melatonin. S-Adenosyl-L-methionine + N-Acetylserotonin <=> S-Adenosyl-L-homocysteine + Melatonin (R03130, EC 2.1.1.4). Catalysed by acetylserotonin O-methyltransferase: 120395792, 120395794.

Further reactions
* L-Tryptophan => Tryptamine. L-Tryptophan <=> Tryptamine + CO2 (R00685, EC 4.1.1.105, 4.1.1.28). Catalysed by aromatic-L-amino-acid/L-tryptophan decarboxylase: DDC.
* 3-Hydroxyanthranilate => Cinnavalininate. 2 3-Hydroxyanthranilate + 4 Oxygen <=> Cinnavalininate + 2 Superoxide + 2 Hydrogen peroxide + 2 H+ (R02670, EC 1.11.1.6). Catalysed by catalase: CAT (120403053).
* Indole-3-acetaldehyde => Indole-3-acetate. Indole-3-acetaldehyde + NAD+ + H2O <=> Indole-3-acetate + NADH + H+ (R02678, EC 1.2.1.3). Catalysed by aldehyde dehydrogenase (NAD+): ALDH2 (120385891), ALDH3A2 (120387265), ALDH16A1 (120388250); aldehyde dehydrogenase family 9 member A1: ALDH9A1 (120370350); aldehyde dehydrogenase family 7 member A1: ALDH7A1 (120408242).
* L-Tryptophan => Indolepyruvate. L-Tryptophan + H2O + Oxygen <=> Indolepyruvate + Ammonia + Hydrogen peroxide (R00677, EC 1.4.3.2). Catalysed by L-amino-acid oxidase: 120383048, 120394231.
* L-Formylkynurenine => Formylanthranilate. L-Formylkynurenine + H2O <=> Formylanthranilate + L-Alanine (R03936, EC 3.7.1.3). Catalysed by kynureninase: KYNU.
* Formylanthranilate => Anthranilate. Formylanthranilate + H2O <=> Formate + Anthranilate (R00988, EC 3.5.1.9). Catalysed by arylformamidase: AFMID.
* L-Kynurenine => Anthranilate. L-Kynurenine + H2O <=> Anthranilate + L-Alanine (R00987, EC 3.7.1.3). Catalysed by kynureninase: KYNU.
* L-Kynurenine => 4-(2-Aminophenyl)-2,4-dioxobutanoate. L-Kynurenine + 2-Oxoglutarate <=> 4-(2-Aminophenyl)-2,4-dioxobutanoate + L-Glutamate (R01956, EC 2.6.1.7). Catalysed by kynurenine---oxoglutarate transaminase / cysteine-S-conjugate beta-lyase / glutamine---phenylpyruvate transaminase: KYAT3 (120371118); kynurenine/2-aminoadipate aminotransferase: LOC120406045 (120406045), LOC120406164 (120406164).
* 3-Hydroxy-L-kynurenine => 4-(2-Amino-3-hydroxyphenyl)-2,4-dioxobutanoate. 3-Hydroxy-L-kynurenine + 2-Oxoglutarate <=> 4-(2-Amino-3-hydroxyphenyl)-2,4-dioxobutanoate + L-Glutamate (R04171, EC 2.6.1.7). Catalysed by kynurenine---oxoglutarate transaminase / cysteine-S-conjugate beta-lyase / glutamine---phenylpyruvate transaminase: KYAT3; kynurenine/2-aminoadipate aminotransferase: LOC120406045, LOC120406164.
* 3-Hydroxykynurenamine => 4,8-Dihydroxyquinoline. 3-Hydroxykynurenamine + Oxygen <=> 4,8-Dihydroxyquinoline + Ammonia + Hydrogen peroxide (R04907, EC 1.4.3.4). Catalysed by monoamine oxidase: 120389361, 120395245.
* 2-Oxoadipate => Glutaryl-CoA. 2-Oxoadipate + CoA + NAD+ <=> Glutaryl-CoA + CO2 + NADH + H+ (R01933, EC 1.2.1.-). Catalysed by dihydrolipoyl dehydrogenase: DLD (120392045); 2-oxoglutarate dehydrogenase E2 component (dihydrolipoamide succinyltransferase): DLST (120403266); 2-oxoadipate dehydrogenase E1 component: DHTKD1 (120395232).
* Glutaryl-CoA => Crotonoyl-CoA. Glutaryl-CoA + Electron-transferring flavoprotein <=> Crotonoyl-CoA + Reduced electron-transferring flavoprotein + CO2 (R02488, EC 1.3.8.6). Catalysed by glutaryl-CoA dehydrogenase: GCDH (120391234).
* Crotonoyl-CoA => (S)-3-Hydroxybutanoyl-CoA. (S)-3-Hydroxybutanoyl-CoA <=> Crotonoyl-CoA + H2O (R03026, EC 4.2.1.17). Catalysed by enoyl-CoA hydratase: ECHS1 (120369400); enoyl-CoA hydratase / 3-hydroxyacyl-CoA dehydrogenase / 3,2-trans-enoyl-CoA isomerase: EHHADH (120372509); enoyl-CoA hydratase / long-chain 3-hydroxyacyl-CoA dehydrogenase: HADHA (120400398).
* (S)-3-Hydroxybutanoyl-CoA => Acetoacetyl-CoA. (S)-3-Hydroxybutanoyl-CoA + NAD+ <=> Acetoacetyl-CoA + NADH + H+ (R01975, EC 1.1.1.35). Catalysed by 3-hydroxyacyl-CoA dehydrogenase: HADH (120405978); enoyl-CoA hydratase / 3-hydroxyacyl-CoA dehydrogenase / 3,2-trans-enoyl-CoA isomerase: EHHADH.
* Acetoacetyl-CoA => Acetyl-CoA. 2 Acetyl-CoA <=> CoA + Acetoacetyl-CoA (R00238, EC 2.3.1.9). Catalysed by acetyl-CoA C-acetyltransferase: ACAT1 (120398986), ACAT2 (120400721).
* 5-Hydroxy-L-tryptophan => 5-Hydroxy-N-formylkynurenine. 5-Hydroxy-L-tryptophan + Oxygen <=> 5-Hydroxy-N-formylkynurenine (R02702, EC 1.13.11.52). Catalysed by indoleamine 2,3-dioxygenase: 120399464, 120399465.
* 5-Hydroxy-N-formylkynurenine => 5-Hydroxykynurenine. 5-Hydroxy-N-formylkynurenine + H2O <=> 5-Hydroxykynurenine + Formate (R04911, EC 3.5.1.9). Catalysed by arylformamidase: AFMID.
* 5-Hydroxykynurenine => 5-Hydroxykynurenamine. 5-Hydroxykynurenamine + CO2 <=> 5-Hydroxykynurenine (R04909, EC 4.1.1.28). Catalysed by aromatic-L-amino-acid/L-tryptophan decarboxylase: DDC.
* 5-Hydroxykynurenamine => 4,6-Dihydroxyquinoline. 5-Hydroxykynurenamine + H2O + Oxygen <=> 4,6-Dihydroxyquinoline + Ammonia + Hydrogen peroxide + H2O (R04908, EC 1.4.3.4). Catalysed by monoamine oxidase: 120389361, 120395245.
* Serotonin => 5-Hydroxyindoleacetaldehyde. Serotonin + H2O + Oxygen <=> 5-Hydroxyindoleacetaldehyde + Ammonia + Hydrogen peroxide (R02908, EC 1.4.3.4). Catalysed by monoamine oxidase: 120389361, 120395245.
* 5-Hydroxyindoleacetaldehyde => 5-Hydroxyindoleacetate. 5-Hydroxyindoleacetaldehyde + NAD+ + H2O <=> 5-Hydroxyindoleacetate + H+ + NADH (R04903, EC 1.2.1.3). Catalysed by aldehyde dehydrogenase (NAD+): ALDH2, ALDH3A2, ALDH16A1; aldehyde dehydrogenase family 9 member A1: ALDH9A1; aldehyde dehydrogenase family 7 member A1: ALDH7A1.
* 5-Hydroxyindoleacetate => 5-Methoxyindoleacetate. S-Adenosyl-L-methionine + 5-Hydroxyindoleacetate <=> S-Adenosyl-L-homocysteine + 5-Methoxyindoleacetate (R04905, EC 2.1.1.4). Catalysed by acetylserotonin O-methyltransferase: 120395792, 120395794.
* 5-Hydroxyindoleacetaldehyde => 5-Hydroxyindoleacetate. 5-Hydroxyindoleacetaldehyde + Oxygen + H2O <=> 5-Hydroxyindoleacetate + Hydrogen peroxide (R04904, EC 1.2.3.1). Catalysed by aldehyde oxidase: LOC120374990 (120374990), LOC120375097 (120375097).
* Serotonin => Formyl-5-hydroxykynurenamine. Serotonin + Oxygen <=> Formyl-5-hydroxykynurenamine (R02909, EC 1.13.11.52). Catalysed by indoleamine 2,3-dioxygenase: 120399464, 120399465.
* Melatonin => Formyl-N-acetyl-5-methoxykynurenamine. Melatonin + Oxygen <=> Formyl-N-acetyl-5-methoxykynurenamine (R03628, EC 1.13.11.52). Catalysed by indoleamine 2,3-dioxygenase: 120399464, 120399465.
* Melatonin => 6-Hydroxymelatonin. Melatonin + [Reduced NADPH---hemoprotein reductase] + Oxygen <=> 6-Hydroxymelatonin + [Oxidized NADPH---hemoprotein reductase] + H2O (R03629, EC 1.14.14.1). Catalysed by cytochrome P450 family 1 subfamily B1: 120400195.
* Tryptamine => Indole-3-acetaldehyde. Tryptamine + H2O + Oxygen <=> Indole-3-acetaldehyde + Ammonia + Hydrogen peroxide (R02173, EC 1.4.3.22, 1.4.3.4). Catalysed by monoamine oxidase: 120389361, 120395245; diamine oxidase: AOC1 (120397756).

Modules complete in this genome
* Melatonin biosynthesis, animals, tryptophan => serotonin => melatonin (M00037)
* Tryptophan metabolism, tryptophan => kynurenine => 2-aminomuconate (M00038)
* NAD biosynthesis, tryptophan => quinolinate => NAD (M00912)
